Nitrate reduction (assimilation) in Marinomonas aquiplantarum

Class: Nitrogen metabolism. Proteins placed by automatic annotation (unreviewed entries).

Other members. Genes: DFP76_10653 (A0A366CX88)
